Organism: Oropetium thomaeum
Source: MapMan bin assignment (PLAZA 5.0)

Component TRS120/VAN4 (1):
Ot_Chr6_g12031

Component TRS130/CLUB (1):
Ot_Chr10_g21895

Component TRAPPC2L (1):
Ot_Chr2_g28050

Component TRAPPC13 (1):
Ot_Chr1_g09369

Component TRIPP (2):
Ot_Chr10_gn30217, Ot_Chr3_gn33752

MapMan bin: Vesicle trafficking > post-Golgi trafficking > vesicle tethering > TRAPP-II complex-specific components
Identifier: 22.3.4.6
Parent bin: Vesicle trafficking > post-Golgi trafficking > vesicle tethering
Child terms with annotated genes: Vesicle trafficking > post-Golgi trafficking > vesicle tethering > TRAPP-II complex-specific components > component TRS120/VAN4 (1); Vesicle trafficking > post-Golgi trafficking > vesicle tethering > TRAPP-II complex-specific components > component TRS130/CLUB (1); Vesicle trafficking > post-Golgi trafficking > vesicle tethering > TRAPP-II complex-specific components > component TRAPPC2L (1); Vesicle trafficking > post-Golgi trafficking > vesicle tethering > TRAPP-II complex-specific components > component TRAPPC13 (1); Vesicle trafficking > post-Golgi trafficking > vesicle tethering > TRAPP-II complex-specific components > plant-specific component TRIPP (2)
